(S)-3-hydroxy-3-methylglutaryl-CoA degradation in Caenorhabditis tropicalis

Class: Metabolic intermediate metabolism. Proteins placed by automatic annotation (unreviewed entries).

Sub-pathway: acetoacetate from (S)-3-hydroxy-3-methylglutaryl-CoA
Step 1 of 1: hydroxymethylglutaryl-CoA lyase (EC 4.1.3.4). Genes: A0A1I7T0T8
  (3S)-3-hydroxy-3-methylglutaryl-CoA = acetoacetate + acetyl-CoA [RHEA:24404]
